Pyrimidine synthesis in Desulfovibrio piger ATCC 29098
Subsystem of AGORA2 Desulfovibrio piger ATCC 29098, a genome-scale metabolic model of Desulfovibrio piger ATCC 29098, version 2.01. It holds 9 reactions and 17 genes.

- 2 ATP + L-glutamine + H2O + Bicarbonate -> 2 ADP + Carbamoyl phosphate + L-glutamate + 2 H+ + phosphate in the cytosol. Carbamoyl-Phosphate Synthase (Glutamine-Hydrolysing) (EC 6.3.5.5), encoded by 411464.8.114_1.peg or 411464.8.115_4.peg.
- L-aspartate + Carbamoyl phosphate -> N-Carbamoyl-L-aspartate + H+ + phosphate in the cytosol. aspartate carbamoyltransferase (EC 2.1.3.2), encoded by 411464.8.123_5.peg.
- (S)-dihydroorotate + H2O <-> N-Carbamoyl-L-aspartate + H+ in the cytosol. Dihydroorotase (EC 3.5.2.3), encoded by 411464.8.122_6.peg.
- ATP + L-glutamine + H2O + UTP -> ADP + CTP + L-glutamate + 2 H+ + phosphate in the cytosol. CTP Synthase (Glutamine) (EC 6.3.4.2), encoded by 411464.8.454_19.peg.
- (S)-dihydroorotate + Fumarate -> Orotate + Succinate in the cytosol. Fumarate dependent DHORD (EC 1.3.98.1), encoded by 411464.8.1514_9.peg or 411464.8.1515_8.peg or 411464.8.1818_8.peg.
- Orotate + 5-Phospho-alpha-D-ribose 1-diphosphate -> Orotidine 5-phosphate + Diphosphate in the cytosol. Orotidine-5-phosphate pyrophosphate phosphoribosyltransferase (EC 2.4.2.10), encoded by 411464.8.1480_13.peg.
- H+ + Orotidine 5-phosphate -> CO2 + UMP in the cytosol. Orotidine-5-Phosphate Decarboxylase (EC 4.1.1.23), encoded by 411464.8.56_14.peg.
- (S)-dihydroorotate + O2 -> Hydrogen peroxide + Orotate in the cytosol. (S)-Dihydroorotateoxygen oxidoreductase (EC 1.3.3.1), encoded by (411464.8.peg.1514 and 411464.8.peg.1515) or (411464.8.peg.1514 and 411464.8.peg.1818).
- alpha-D-Ribose 5-phosphate + uracil <-> H2O + Pseudouridine 5-phosphate in the cytosol. yUMP synthetase (EC 4.2.1.70), encoded by (411464.8.peg.1320 and 411464.8.peg.2363) or (411464.8.peg.48 and 411464.8.peg.623).